Protoheme biosynthesis in Asticcacaulis benevestitus DSM 16100 = ATCC BAA-896

Class: Porphyrin-containing compound metabolism. Proteins placed by automatic annotation (unreviewed entries).

Sub-pathway: protoheme from protoporphyrin-IX
Step 1 of 1: protoporphyrin ferrochelatase (EC 4.98.1.1); coproporphyrin ferrochelatase (EC 4.99.1.9). Genes: hemH (ABENE_09795, V4RK04)
  heme b + 2 H(+) = protoporphyrin IX + Fe(2+) [RHEA:22584]
  Fe-coproporphyrin III + 2 H(+) = coproporphyrin III + Fe(2+) [RHEA:49572]
